Lysine degradation - Gryllotalpicola protaetiae
KEGG pathway gry00310
Organism: Gryllotalpicola protaetiae (Prokaryotes > Bacteria > Actinomycetota > Gryllotalpicola)
The steps and any description are KEGG's general ones. This genome's genes are matched to them by orthology.
Only part of this genome's gene assignments is listed here.
Class: Metabolism > Amino acid metabolism

[Reactions]
* 5-Aminopentanoate <=> 5-Oxopentanoate. 5-Aminopentanoate + 2-Oxoglutarate <=> 5-Oxopentanoate + L-Glutamate (R02274, EC 2.6.1.48). Catalysed by 4-aminobutyrate aminotransferase / (S)-3-amino-2-methylpropionate transaminase / 5-aminovalerate transaminase: gabT (D7I44_14825).
* Acetoacetyl-CoA => Acetyl-CoA. 2 Acetyl-CoA <=> CoA + Acetoacetyl-CoA (R00238, EC 2.3.1.9). Catalysed by acetyl-CoA C-acetyltransferase: D7I44_14625.
* Enzyme N6-(dihydrolipoyl)lysine => Enzyme N6-(lipoyl)lysine. Enzyme N6-(dihydrolipoyl)lysine + NAD+ <=> Enzyme N6-(lipoyl)lysine + NADH + H+ (R07618, EC 1.8.1.4). Catalysed by dihydrolipoyl dehydrogenase: lpdA (D7I44_06275), lpdA (D7I44_16845).
* 4-Trimethylammoniobutanal => 4-Trimethylammoniobutanoate. 4-Trimethylammoniobutanal + NAD+ + H2O <=> 4-Trimethylammoniobutanoate + NADH + H+ (R03283, EC 1.2.1.3). Catalysed by aldehyde dehydrogenase (NAD+): D7I44_13850.
